# C5-Branched dibasic acid metabolism - Thalassospira lucentensis
KEGG pathway tlu00660
Organism: Thalassospira lucentensis (Prokaryotes > Bacteria > Alphaproteobacteria > Thalassospira)
The steps and any description are KEGG's general ones. This genome's genes are matched to them by orthology.
Class: Metabolism > Carbohydrate metabolism

[Isoleucine biosynthesis, pyruvate => 2-oxobutanoate (module M00535, partly present)]
1. Pyruvate => (R)-2-Methylmalate. Reaction R07399. No gene is listed for this step.
2. (R)-2-Methylmalate <=> 2-Methylmaleate. (R)-2-Methylmalate <=> 2-Methylmaleate + H2O (R03896, EC 4.2.1.35). Catalysed by 3-isopropylmalate/(R)-2-methylmalate dehydratase large subunit: leuC (R1T41_10075); 3-isopropylmalate/(R)-2-methylmalate dehydratase small subunit: leuD (R1T41_10065).
3. 2-Methylmaleate <=> D-erythro-3-Methylmalate. 2-Methylmaleate + H2O <=> D-erythro-3-Methylmalate (R03898, EC 4.2.1.35). Catalysed by 3-isopropylmalate/(R)-2-methylmalate dehydratase large subunit: leuC; 3-isopropylmalate/(R)-2-methylmalate dehydratase small subunit: leuD.
4. D-erythro-3-Methylmalate <=> 2-Oxobutanoate. 2-Oxobutanoate + CO2 + NADH + H+ <=> D-erythro-3-Methylmalate + NAD+ (R00994, EC 1.1.1.85). Catalysed by 3-isopropylmalate dehydrogenase: R1T41_01845, leuB (R1T41_10060).

[Further reactions]
* Pyruvate => (S)-2-Acetolactate. (S)-2-Acetolactate + CO2 <=> 2 Pyruvate (R00226, EC 2.2.1.6). Catalysed by acetolactate synthase I/II/III large subunit: R1T41_02660, R1T41_07145, R1T41_20085; acetolactate synthase I/III small subunit: ilvN (R1T41_02665).
* Propanoyl-CoA + Glyoxylate <=> L-erythro-3-Methylmalyl-CoA (R00934, EC 4.1.3.24). Catalysed by malyl-CoA/(S)-citramalyl-CoA lyase: R1T41_11295.
* L-erythro-3-Methylmalyl-CoA <=> 2-Methylfumaryl-CoA. L-erythro-3-Methylmalyl-CoA <=> 2-Methylfumaryl-CoA + H2O (R05076, EC 4.2.1.148). Catalysed by 2-methylfumaryl-CoA hydratase: R1T41_05980.
* Itaconate <=> Itaconyl-CoA. ATP + Itaconate + CoA <=> ADP + Orthophosphate + Itaconyl-CoA (R02404, EC 6.2.1.5). Catalysed by succinyl-CoA synthetase alpha subunit: sucD (R1T41_09695); succinyl-CoA synthetase beta subunit: sucC (R1T41_09700).
* (3S)-Citramalyl-CoA <=> Pyruvate. (3S)-Citramalyl-CoA <=> Acetyl-CoA + Pyruvate (R00237, EC 4.1.3.25). Catalysed by malyl-CoA/(S)-citramalyl-CoA lyase: R1T41_11295.
